One subsystem of EMBL GEMs Stanieria cyanosphaera PCC 7437, a genome-scale metabolic model of Stanieria cyanosphaera PCC 7437: 10 reactions and 14 genes.
The model file names no subsystems; reactions are grouped by the subsystem or pathway that their identifiers have in BiGG, VMH, KEGG or MetaCyc, so a group may be only a fragment of its pathway.

reaction | equation | compartment | EC | gene rule | PMID
Calcium transport via ABC system | ATP [cytosol] + H2O [cytosol] + Calcium [extracellular space] → ADP [cytosol] + Calcium [cytosol] + H+ [cytosol] + Phosphate [cytosol] | several | 3.6.3.8 | WP_015193279.1 or WP_015212055.1 | -
Cytochrome oxidase bd (plastocianine-8  2 protons) (periplasm) | 0.5 O2 + Plastoquinol → H2O + Plastoquinone | periplasm | - | WP_015193518.1 and WP_015193519.1 | -
NADH dehydrogenase (menaquinone-8 & 0 protons) | H+ + Menaquinone 8 + Nicotinamide adenine dinucleotide - reduced → Menaquinol 8 + Nicotinamide adenine dinucleotide | cytosol | - | WP_015192164.1 or WP_015192527.1 or WP_015194208.1 | -
NADH dehydrogenase (ubiquinone-8 ) | H+ + Nicotinamide adenine dinucleotide - reduced + Ubiquinone-8 → Nicotinamide adenine dinucleotide + Ubiquinol-8 | cytosol | - | WP_015191857.1 or WP_015192164.1 or WP_015192527.1 or WP_015194165.1 or WP_015194208.1 | -
NADPH Quinone Reductase (Ubiquinone-8) | H+ + Nicotinamide adenine dinucleotide phosphate - reduced + Ubiquinone-8 → Nicotinamide adenine dinucleotide phosphate + Ubiquinol-8 | cytosol | - | WP_015191959.1 | -
NAD transhydrogenase | Nicotinamide adenine dinucleotide + Nicotinamide adenine dinucleotide phosphate - reduced → Nicotinamide adenine dinucleotide - reduced + Nicotinamide adenine dinucleotide phosphate | cytosol | 1.6.1.3 | WP_015191650.1 and WP_015191651.1 | -
QRr | H+ + Nicotinamide adenine dinucleotide phosphate - reduced + Ubiquinone → Nicotinamide adenine dinucleotide phosphate + Ubiquinol | cytosol | - | WP_015191959.1 | -
Thioredoxin reductase (NADPH) | H+ + Nicotinamide adenine dinucleotide phosphate - reduced + Oxidized thioredoxin → Nicotinamide adenine dinucleotide phosphate + Reduced thioredoxin | cytosol | 1.8.1.9 | WP_015192007.1 or WP_015212042.1 | -
Dimethyl sulfoxide reductase (Demethylmenaquinol 8) | 2-Demethylmenaquinol 8 [cytosol] + Dimethyl sulfoxide [extracellular space] → 2-Demethylmenaquinone 8 [cytosol] + Dimethyl sulfide [extracellular space] + H2O [extracellular space] | several | - | - | -
NADH dehydrogenase (demethylmenaquinone-8 & 0 protons) | 2-Demethylmenaquinone 8 + H+ + Nicotinamide adenine dinucleotide - reduced → 2-Demethylmenaquinol 8 + Nicotinamide adenine dinucleotide | cytosol | - | WP_015192164.1 or WP_015192527.1 or WP_015194208.1 | -

Subsystem: Oxidative Phosphorylation